A KEGG organism pathway
Organism: Solibacillus sp. R5-41 (Prokaryotes > Bacteria > Bacilli > Solibacillus)
Projected from a reference pathway through KEGG orthologs, so not all of it need apply to this organism.

Reaction sequence 1 (genes listed for only part of it)
(1) CO2 + D-Ribulose 1,5-bisphosphate => 3-Phospho-D-glycerate. Reaction R00024. No gene is listed for this step.
(2) 3-Phospho-D-glycerate => 3-Phospho-D-glyceroyl phosphate. ATP + 3-Phospho-D-glycerate <=> ADP + 3-Phospho-D-glyceroyl phosphate (R01512, EC 2.7.2.3). Catalysed by phosphoglycerate kinase: pgk (CSE16_17715).
(3) 3-Phospho-D-glyceroyl phosphate => D-Glyceraldehyde 3-phosphate. D-Glyceraldehyde 3-phosphate + Orthophosphate + NAD+ <=> 3-Phospho-D-glyceroyl phosphate + NADH + H+ (R01061, EC 1.2.1.12, 1.2.1.59). Catalysed by glyceraldehyde 3-phosphate dehydrogenase (phosphorylating): gap (CSE16_17720); glyceraldehyde-3-phosphate dehydrogenase (NAD(P)+) (phosphorylating): CSE16_15835. Alternatively: D-Glyceraldehyde 3-phosphate + Orthophosphate + NADP+ <=> 3-Phospho-D-glyceroyl phosphate + NADPH + H+ (R01063, EC 1.2.1.59). Catalysed by glyceraldehyde-3-phosphate dehydrogenase (NAD(P)+) (phosphorylating): CSE16_15835.
(4) D-Glyceraldehyde 3-phosphate <=> Glycerone phosphate (R01015, EC 5.3.1.1). Catalysed by triosephosphate isomerase (TIM): CSE16_17710.
(5) D-Glyceraldehyde 3-phosphate + Glycerone phosphate => D-Fructose 1,6-bisphosphate. D-Fructose 1,6-bisphosphate <=> Glycerone phosphate + D-Glyceraldehyde 3-phosphate (R01068, EC 4.1.2.13). Catalysed by fructose-bisphosphate aldolase, class II: fba (CSE16_02345).
(6) D-Fructose 1,6-bisphosphate => D-Fructose 6-phosphate. D-Fructose 1,6-bisphosphate + H2O <=> D-Fructose 6-phosphate + Orthophosphate (R00762, EC 3.1.3.11). Catalysed by fructose-1,6-bisphosphatase II: glpX (CSE16_02360).
(7) D-Fructose 6-phosphate + D-Glyceraldehyde 3-phosphate <=> D-Erythrose 4-phosphate + D-Xylulose 5-phosphate (R01067, EC 2.2.1.1). Catalysed by transketolase: tkt (CSE16_14480).
(8) D-Erythrose 4-phosphate + Glycerone phosphate => Sedoheptulose 1,7-bisphosphate. Sedoheptulose 1,7-bisphosphate <=> Glycerone phosphate + D-Erythrose 4-phosphate (R01829, EC 4.1.2.13). Catalysed by fructose-bisphosphate aldolase, class II: fba.
(9) From the product of step 7: D-Erythrose 4-phosphate + D-Fructose 6-phosphate => Sedoheptulose 7-phosphate + D-Glyceraldehyde 3-phosphate. Sedoheptulose 7-phosphate + D-Glyceraldehyde 3-phosphate <=> D-Erythrose 4-phosphate + D-Fructose 6-phosphate (R08575, EC 2.2.1.2). Catalysed by transaldolase: fsa (CSE16_02350).
(10) From the product of step 8: Sedoheptulose 1,7-bisphosphate => Sedoheptulose 7-phosphate. Reaction R01845. No gene is listed for this step.
(11) Sedoheptulose 7-phosphate + D-Glyceraldehyde 3-phosphate <=> D-Ribose 5-phosphate + D-Xylulose 5-phosphate (R01641, EC 2.2.1.1). Catalysed by transketolase: tkt.
(12) D-Ribose 5-phosphate <=> D-Ribulose 5-phosphate (R01056, EC 5.3.1.6). Catalysed by ribose 5-phosphate isomerase B: rpiB (CSE16_02415).
(13) From the product of step 11: D-Xylulose 5-phosphate => D-Ribulose 5-phosphate. D-Ribulose 5-phosphate <=> D-Xylulose 5-phosphate (R01529, EC 5.1.3.1). Catalysed by ribulose-phosphate 3-epimerase: CSE16_04200.
(14) D-Ribulose 5-phosphate => D-Ribulose 1,5-bisphosphate. Reaction R01523. No gene is listed for this step.

Further reactions
- Oxaloacetate => (S)-Malate. (S)-Malate + NAD+ <=> Oxaloacetate + NADH + H+ (R00342, EC 1.1.1.37). Catalysed by malate dehydrogenase: mdh (CSE16_15930).
- Oxaloacetate => Phosphoenolpyruvate. ATP + Oxaloacetate <=> ADP + Phosphoenolpyruvate + CO2 (R00341, EC 4.1.1.49). Catalysed by phosphoenolpyruvate carboxykinase (ATP): pckA (CSE16_16415).

The pathway described above: Carbon fixation in photosynthetic organisms - Solibacillus sp. R5-41
KEGG pathway sob00710
Class: Metabolism > Energy metabolism
